Organism: Anaerostipes rhamnosivorans. Proteins placed by automatic annotation (unreviewed entries).

Member: dTDP-4-dehydrorhamnose 3,5-epimerase (EC 5.1.3.13). Genes: AR1Y2_3461 (A0A4P8IJ42)
  dTDP-4-dehydro-6-deoxy-alpha-D-glucose = dTDP-4-dehydro-beta-L-rhamnose [RHEA:16969]
Other members. Genes: AR1Y2_3462 (A0A4P8IHJ4)

Pathway: dTDP-L-rhamnose biosynthesis (carbohydrate biosynthesis) in Anaerostipes rhamnosivorans.
